L-asparagine biosynthesis in Drosophila busckii

Class: Amino-acid biosynthesis. Proteins placed by automatic annotation (unreviewed entries).

Sub-pathway: L-asparagine from L-aspartate (L-Gln route)
Step 1 of 1: asparagine synthase (glutamine-hydrolyzing) (EC 6.3.5.4). Genes: Dbus_chr3Lg2349 (A0A0M3QX23)
  L-aspartate + L-glutamine + ATP + H2O = L-asparagine + L-glutamate + AMP + diphosphate + H(+) [RHEA:12228]

Not placed at a step:
Other members. Genes: Dbus_chrXg360 (A0A0M4EI64)
